Organism: Desulfoscipio geothermicus DSM 3669. Proteins placed by automatic annotation (unreviewed entries).

Sub-pathway: spermidine from putrescine
Step 1 of 1: spermidine synthase (EC 2.5.1.16). Genes: speE (SAMN05660706_101267, A0A1I6CRK4), speE (SAMN05660706_11499, A0A1I6DPU1)
  S-adenosyl 3-(methylsulfanyl)propylamine + putrescine = S-methyl-5'-thioadenosine + spermidine + H(+) [RHEA:12721]

Pathway: spermidine biosynthesis (amine and polyamine biosynthesis) in Desulfoscipio geothermicus DSM 3669.
